Mismatch repair - Bacillaceae bacterium IKA-2
KEGG pathway bbam03430
Organism: Bacillaceae bacterium IKA-2 (Prokaryotes > Bacteria > Bacilli > unclassified Bacillaceae)
Derived from the reference map by orthology, which does not show that the pathway is active here.
Only part of this genome's gene assignments is listed here.
Class: Genetic Information Processing > Replication and repair

[Genes]
* ligA (RJD24_21140): DNA ligase (NAD+) [K01972; EC 6.5.1.2]
* RJD24_16530: DNA polymerase III subunit alpha [K02337; EC 2.7.7.7]
* dnaN (RJD24_01380): DNA polymerase III subunit beta [K02338; EC 2.7.7.7]
* holA (RJD24_04345): DNA polymerase III subunit delta [K02340; EC 2.7.7.7]
* holB (RJD24_01140): DNA polymerase III subunit delta' [K02341; EC 2.7.7.7]
* RJD24_07275: exonuclease domain-containing protein [K02342; EC 2.7.7.7]
* RJD24_11665: exonuclease domain-containing protein [K02342; EC 2.7.7.7]
* dnaX (RJD24_01200): DNA polymerase III subunit gamma/tau [K02343; EC 2.7.7.7]
* ssb (RJD24_01480): single-strand DNA-binding protein [K03111]
* ssb (RJD24_18770): single-strand DNA-binding protein [K03111]
* ssb (RJD24_19430): single-strand DNA-binding protein [K03111]
* mutS (RJD24_12960): DNA mismatch repair protein MutS [K03555]
* mutL (RJD24_12955): DNA mismatch repair protein MutL [K03572]
* xseA (RJD24_05110): exodeoxyribonuclease VII large subunit [K03601; EC 3.1.11.6]
* RJD24_05115: exodeoxyribonuclease VII small subunit [K03602; EC 3.1.11.6]
* pcrA (RJD24_21145): DNA helicase PcrA [K03657; EC 5.6.2.4]
* recJ (RJD24_03885): single-stranded-DNA-specific exonuclease [K07462; EC 3.1.-.-]
